Oxidative phosphorylation in Ephemeroptera sp. WTN-2010

Class: Energy metabolism. Proteins placed by automatic annotation (unreviewed entries).

Member: cytochrome-c oxidase (EC 7.1.1.9). Genes: COI (E2J9E5)
  4 Fe(II)-[cytochrome c] + O2 + 8 H(+)(in) = 4 Fe(III)-[cytochrome c] + 2 H2O + 4 H(+)(out) [RHEA:11436]
